MapMan bin: Cell wall organisation > cell wall proteins > hydroxyproline-rich glycoprotein activities > arabinogalactan-protein activities
Species: Avicennia marina
Database: MapMan bin assignment (PLAZA 5.0)
Identifier: 21.4.1.1
Parent bin: Cell wall organisation > cell wall proteins > hydroxyproline-rich glycoprotein activities
Child terms with annotated genes: Cell wall organisation > cell wall proteins > hydroxyproline-rich glycoprotein activities > arabinogalactan-protein activities > classical arabinogalactan protein (2); Cell wall organisation > cell wall proteins > hydroxyproline-rich glycoprotein activities > arabinogalactan-protein activities > lysine-rich arabinogalactan protein (3); Cell wall organisation > cell wall proteins > hydroxyproline-rich glycoprotein activities > arabinogalactan-protein activities > Fasciclin-type arabinogalactan protein (FLA) (17); Cell wall organisation > cell wall proteins > hydroxyproline-rich glycoprotein activities > arabinogalactan-protein activities > Xylogen-type arabinogalactan protein (XYP/XYLP) (18); Cell wall organisation > cell wall proteins > hydroxyproline-rich glycoprotein activities > arabinogalactan-protein activities > arabinogalactan protein glycosylation (11)

Cell wall organisation > cell wall proteins > hydroxyproline-rich glycoprotein activities > arabinogalactan-protein activities > classical arabinogalactan protein (2):
MSTRG.17805, MSTRG.21125

Cell wall organisation > cell wall proteins > hydroxyproline-rich glycoprotein activities > arabinogalactan-protein activities > lysine-rich arabinogalactan protein (3):
MSTRG.15364, MSTRG.20052, MSTRG.3456

Cell wall organisation > cell wall proteins > hydroxyproline-rich glycoprotein activities > arabinogalactan-protein activities > Fasciclin-type arabinogalactan protein (FLA) (17):
- MSTRG.21200
- MSTRG.5913
- MSTRG.18653
- MSTRG.14487
- MSTRG.26586
- MSTRG.19327
- MSTRG.25798
- MSTRG.10416
- MSTRG.96
- MSTRG.17208
- MSTRG.19152
- MSTRG.14105
- MSTRG.18582
- MSTRG.12230
- MSTRG.12648
- MSTRG.14891
- MSTRG.6997

Cell wall organisation > cell wall proteins > hydroxyproline-rich glycoprotein activities > arabinogalactan-protein activities > Xylogen-type arabinogalactan protein (XYP/XYLP) (18):
MSTRG.18862, MSTRG.27789, MSTRG.18251, MSTRG.17657, MSTRG.21316, MSTRG.6493, MSTRG.5262, MSTRG.16571, MSTRG.18006, MSTRG.28104, MSTRG.18481, MSTRG.12784, MSTRG.21864, MSTRG.9970, MSTRG.18250, MSTRG.20950, MSTRG.24733, MSTRG.17074

Cell wall organisation > cell wall proteins > hydroxyproline-rich glycoprotein activities > arabinogalactan-protein activities > arabinogalactan protein glycosylation (11):
- MSTRG.11409
- MSTRG.16271
- MSTRG.1730
- MSTRG.1826
- MSTRG.21748
- MSTRG.23066
- MSTRG.27053
- MSTRG.656
- MSTRG.7518
- MSTRG.7842
- MSTRG.9652
